Glycogen biosynthesis in Rhodococcus spelaei

Class: Glycan biosynthesis. Proteins placed by automatic annotation (unreviewed entries).

Member: glucose-1-phosphate adenylyltransferase (EC 2.7.7.27). Genes: glgC (FK531_20735, A0A541AZP5)
  alpha-D-glucose 1-phosphate + ATP + H(+) = ADP-alpha-D-glucose + diphosphate [RHEA:12120]
Other members. Genes: glgB (FK531_16925, A0A541B4J3)
